1720316.4 (emmamglass/ProbioticsAndWomensHealth): Pyruvate metabolism
Organism: Senegalia massiliensis
11 reactions and 17 genes.
The model file names no subsystems; reactions are grouped by the subsystem or pathway that their identifiers have in BiGG, VMH, KEGG or MetaCyc, so a group may be only a fragment of its pathway.
Identifiers like bmq:BMQ_4934 are KEGG genes, often of other species, which seem to stand in for this genome's matching genes.

1. (R)-S-Lactoylglutathione methylglyoxal-lyase (isomerizing) (rxn38132_c), EC 4.4.1.5
   (R)-S-Lactoylglutathione ⇌ GSH + 2-Oxopropanal  (cytosol)
   Genes: bmq:BMQ_4934 or cace:CACET_c02350 or suam:BOO69_20365

2. Glyoxalase Ii (rxn33079_c), EC 3.1.2.6
   H2O + (R)-S-Lactoylglutathione ⇌ D-Lactate + GSH + H+  (cytosol)
   Genes: cazo:G3A45_03925 or vte:BHY08_03500 or mett:CIT01_07950 or haxi:HAALTHF_35130n

3. L-Lactate Dehydrogenase (Ferricytochrome) (rxn35452_c), EC 1.1.2.3
   2 Cytochrome c3+ + L-Lactate ⇌ 2 Cytochrome c2+ + Pyruvate + 2 H+  (cytosol)
   Genes: spiu:SPICUR_03650

4. NTP:pyruvate O2-phosphotransferase (rxn01667_c), EC 2.7.1.40
   NTP + Pyruvate ⇌ NDP + Phosphoenolpyruvate + H+  (cytosol)
   Genes: cazo:G3A45_05955

5. Ppdk (rxn20655_c), EC 2.7.9.1
   ATP + Phosphate + Pyruvate → PPi + AMP + Phosphoenolpyruvate + 2 H+  (cytosol)
   Genes: cst:CLOST_1767

6. Pyruvate Formate Lyase (rxn34258_c), EC 2.3.1.54
   CoA + Pyruvate ⇌ Acetyl-CoA + Formate  (cytosol)
   Genes: cbn:CbC4_0337 or hsd:SD1D_0572

7. Acetyl-CoA:propanoate CoA-transferase (rxn00677_c), EC 2.8.3.1
   Acetyl-CoA + Propionate ⇌ Acetate + Propionyl-CoA  (cytosol)
   Genes: cdrk:B9W14_06535

8. Acetyl-CoA hydrolase (rxn30335_c), EC 3.1.2.1
   H2O + Acetyl-CoA → CoA + Acetate + H+  (cytosol)
   Genes: rle:pRL90030

9. ATP:pyruvate, water phosphotransferase (rxn33266_c), EC 2.7.9.2
   H2O + ATP + Pyruvate → Phosphate + AMP + Phosphoenolpyruvate + 3 H+  (cytosol)
   Genes: lmo:lmo0411

10. Oxaloacetate Carboxy-Lyase (Pyruvate-Forming) (rxn00162_c), EC 1.1.1.38, 1.1.1.40, 4.1.1.112
   Oxaloacetate + H+ → CO2 + Pyruvate  (cytosol)
   Genes: spoa:EQM13_09055

11. Acylphosphatase (rxn34196_c), EC 3.6.1.7
   H2O + Acetylphosphate → Phosphate + Acetate + H+  (cytosol)
   Genes: bsm:BSM4216_2075